Galactose metabolism in Neolewinella aquimaris

Class: Carbohydrate metabolism. Proteins placed by automatic annotation (unreviewed entries).

Member: UDP-glucose 4-epimerase (EC 5.1.3.2). Genes: GGR28_001025 (A0A840E3U4)
  UDP-alpha-D-glucose = UDP-alpha-D-galactose [RHEA:22168]
